D-erythroascorbate biosynthesis in Zymoseptoria tritici ST99CH_3D7

Class: Cofactor biosynthesis. Proteins placed by automatic annotation (unreviewed entries).

Sub-pathway: dehydro-D-arabinono-1,4-lactone from D-arabinose
Step 2 of 2: D-arabinono-1,4-lactone oxidase (EC 1.1.3.37). Genes: ZT3D7_G2601 (A0A1X7RJ56)
  D-arabinono-1,4-lactone + O2 = dehydro-D-arabinono-1,4-lactone + H2O2 + H(+) [RHEA:23756]
